Carbapenem biosynthesis - Kluyvera intermedia
KEGG pathway kie00332
Organism: Kluyvera intermedia (Prokaryotes > Bacteria > Enterobacteria > Kluyvera)
Derived from the reference map by orthology, which does not show that the pathway is active here.
Class: Metabolism > Biosynthesis of other secondary metabolites

Carbapenems are broad-spectrum beta-lactam antibiotics, which are often considered as the antibiotics of last resort. A naturally occurring carbapenem, thienamycin, was first discovered in Streptomyces cattleya. This diagram shows how a simple carbapenem, carbapenem-3-carboxylate, is synthesized from malonyl-CoA and pyrroline-5-carboxylate. For structurally complex carbapenems, such as thienamycin, olivanic acid, epi-thienamycin and carbapenems of the OA-6129 group, uncertainty remains about the mechanism and timing for the inversion of the C-5 carbapenam bridgehead, the desaturation of the C-2/C-3 bond and the attachment of the C-2 and C-6 side chains.

Reactions
  L-Glutamate => L-Glutamyl 5-phosphate. ATP + L-Glutamate <=> ADP + L-Glutamyl 5-phosphate (R00239, EC 2.7.2.11). Catalysed by glutamate 5-kinase: proB (NCTC12125_02780).
  L-Glutamyl 5-phosphate => L-Glutamate 5-semialdehyde. L-Glutamate 5-semialdehyde + Orthophosphate + NADP+ <=> L-Glutamyl 5-phosphate + NADPH + H+ (R03313, EC 1.2.1.41). Catalysed by glutamate-5-semialdehyde dehydrogenase: proA (NCTC12125_02779).
